Pathway: Tyrosine metabolism - Alicyclobacillus acidoterrestris
KEGG pathway aaco00350
Organism: Alicyclobacillus acidoterrestris (Prokaryotes > Bacteria > Bacilli > Alicyclobacillus)
The steps and any description are KEGG's general ones. This genome's genes are matched to them by orthology.
Class: Metabolism > Amino acid metabolism

Reactions:
L-Tyrosine <=> 3-(4-Hydroxyphenyl)pyruvate. L-Tyrosine + 2-Oxoglutarate <=> 3-(4-Hydroxyphenyl)pyruvate + L-Glutamate (R00734, EC 2.6.1.1, 2.6.1.9). Catalysed by aspartate aminotransferase: K1I37_02690; histidinol-phosphate aminotransferase: hisC (K1I37_12715).
3,4-Dihydroxyphenylacetate <=> 2-Hydroxy-5-carboxymethylmuconate semialdehyde. 3,4-Dihydroxyphenylacetate + Oxygen <=> 2-Hydroxy-5-carboxymethylmuconate semialdehyde (R03303, EC 1.13.11.15). Catalysed by 3,4-dihydroxyphenylacetate 2,3-dioxygenase: K1I37_06140.
4-Hydroxyphenylacetate => 3,4-Dihydroxyphenylacetate. 4-Hydroxyphenylacetate + Oxygen + NADH + H+ <=> 3,4-Dihydroxyphenylacetate + NAD+ + H2O (R02698, EC 1.14.14.9). Catalysed by anthranilate 3-monooxygenase (FAD) / 4-hydroxyphenylacetate 3-monooxygenase: K1I37_05145.
Succinate semialdehyde => Succinate. Succinate semialdehyde + NAD+ + H2O <=> Succinate + NADH + H+ (R00713, EC 1.2.1.16). Catalysed by succinate-semialdehyde dehydrogenase / glutarate-semialdehyde dehydrogenase: K1I37_19030, K1I37_05165.
Succinate semialdehyde => Succinate. Succinate semialdehyde + NADP+ + H2O <=> Succinate + NADPH + H+ (R00714, EC 1.2.1.16, 1.2.1.79). Catalysed by succinate-semialdehyde dehydrogenase / glutarate-semialdehyde dehydrogenase: K1I37_19030, K1I37_05165.
3-Hydroxyphenylacetate => 3,4-Dihydroxyphenylacetate. 3-Hydroxyphenylacetate + Oxygen + NADH + H+ <=> 3,4-Dihydroxyphenylacetate + NAD+ + H2O (R03299, EC 1.14.14.9). Catalysed by anthranilate 3-monooxygenase (FAD) / 4-hydroxyphenylacetate 3-monooxygenase: K1I37_05145.
3,4-Dihydroxyphenylethyleneglycol <=> 3,4-Dihydroxymandelaldehyde. 3,4-Dihydroxyphenylethyleneglycol + NAD+ <=> 3,4-Dihydroxymandelaldehyde + NADH + H+ (R04880, EC 1.1.1.1). Catalysed by alcohol dehydrogenase: K1I37_00955; S-(hydroxymethyl)glutathione dehydrogenase / alcohol dehydrogenase: K1I37_06880; alcohol dehydrogenase, propanol-preferring: K1I37_18425.
